Organism: Haloglomus halophilum ZY41, genome GCF_024298885.1 (Euryarchaeota); 1 of 7 orthologous groups of one pathway present.

- NqrF, Na+-transporting NADH:ubiquinone oxidoreductase, subunit NqrF (COG2871; EC 7.2.1.1): NL114_RS15100 (WP_254821746.1, 125 aa)
Not found in this genome: NqrA (COG1726), NqrB (COG1805), NqrC (COG2869), NqrD (COG1347), NqrE (COG2209), NqrM (COG2991)

Pathway or system: Na+-translocating NADH dehydrogenase.
